Organism: Zea mays
Source: MapMan bin assignment (MapMan store resource 537)

Genes assigned to this bin (1):
- LOC541944 (formate--tetrahydrofolate ligase)

MapMan bin: Coenzyme metabolism > tetrahydrofolate metabolism > tetrahydrofolate (THF) interconversions > 10-formyl-THF synthetase
Identifier: 7.5.7.1
Parent bin: Coenzyme metabolism > tetrahydrofolate metabolism > tetrahydrofolate (THF) interconversions
